Pyridoxal 5'-phosphate salvage in Thelazia callipaeda

Class: Cofactor metabolism. Proteins placed by automatic annotation (unreviewed entries).

Sub-pathway: pyridoxal 5'-phosphate from pyridoxal
Step 1 of 1: pyridoxal kinase (EC 2.7.1.35). Genes: TCLT_LOCUS6378 (A0A0N5D0Q2)
  pyridoxal + ATP = pyridoxal 5'-phosphate + ADP + H(+) [RHEA:10224]
  pyridoxine + ATP = pyridoxine 5'-phosphate + ADP + H(+) [RHEA:25108]
  pyridoxamine + ATP = pyridoxamine 5'-phosphate + ADP + H(+) [RHEA:25104]

Not placed at a step:
Other members. Genes: TCLT_LOCUS9802 (A0A0N5D9J8)
